# Ribosome biogenesis in eukaryotes - Sinimarinibacterium sp. NLF-5-8
KEGG pathway sini03008
Organism: Sinimarinibacterium sp. NLF-5-8 (Prokaryotes > Bacteria > other Gammaproteobacteria > Sinimarinibacterium)
Projected from a reference pathway through KEGG orthologs, so not all of it need apply to this organism.
Class: Genetic Information Processing > Translation

Ribosomes are the cellular factories responsible for making proteins. In eukaryotes, ribosome biogenesis involves the production and correct assembly of four rRNAs and about 80 ribosomal proteins. It requires hundreds of factors not present in the mature particle. In the absence of these proteins, ribosome biogenesis is stalled and cell growth is terminated even under optimal growth conditions. The primary pre-rRNA transcript is assembled into the 90S pre-ribosome, which contains both 40S and 60S assembly factors. Within this complex, the pre-rRNA is cleaved. pre-60S ribosomes are subjected to several sequential processing steps in the nucleoplasm involving numerous assembly intermediates before it is exported to the cytoplasm and matured into the 60S ribosomal subunit. The pre-40S ribosome is matured to the small ribosomal subunit in the cytoplasm by cleavage.

Genes
  GT972_06425: ribonuclease III [K03685; EC 3.1.26.3]
  GT972_05720: oligoribonuclease [K13288; EC 3.1.-.-]
